# Purine metabolism - Corynebacterium efficiens
KEGG pathway cef00230
Organism: Corynebacterium efficiens (Prokaryotes > Bacteria > Actinomycetota > Corynebacterium)
Derived from the reference map by orthology, which does not show that the pathway is active here.
Class: Metabolism > Nucleotide metabolism

## De novo purine biosynthesis, PRPP + glutamine => IMP (module M00048, complete in this genome)
1. 5-Phospho-alpha-D-ribose 1-diphosphate + L-Glutamine => 5-Phosphoribosylamine. 5-Phosphoribosylamine + Diphosphate + L-Glutamate <=> L-Glutamine + 5-Phospho-alpha-D-ribose 1-diphosphate + H2O (R01072, EC 2.4.2.14). Catalysed by amidophosphoribosyltransferase: purF (CE2476).
2. 5-Phosphoribosylamine => 5'-Phosphoribosylglycinamide. ATP + 5-Phosphoribosylamine + Glycine <=> ADP + Orthophosphate + 5'-Phosphoribosylglycinamide (R04144, EC 6.3.4.13). Catalysed by phosphoribosylamine---glycine ligase: purD (CE2490).
3. 5'-Phosphoribosylglycinamide => 5'-Phosphoribosyl-N-formylglycinamide. 10-Formyltetrahydrofolate + 5'-Phosphoribosylglycinamide <=> Tetrahydrofolate + 5'-Phosphoribosyl-N-formylglycinamide (R04325, EC 2.1.2.2). Catalysed by phosphoribosylglycinamide formyltransferase 1: purN (CE0936). Alternatively: Formate + ATP + 5'-Phosphoribosylglycinamide <=> ADP + Orthophosphate + 5'-Phosphoribosyl-N-formylglycinamide (R06974, EC 6.3.1.21). Catalysed by phosphoribosylglycinamide formyltransferase 2: CE2594.
4. 5'-Phosphoribosyl-N-formylglycinamide => 2-(Formamido)-N1-(5'-phosphoribosyl)acetamidine. ATP + 5'-Phosphoribosyl-N-formylglycinamide + L-Glutamine + H2O <=> ADP + Orthophosphate + 2-(Formamido)-N1-(5'-phosphoribosyl)acetamidine + L-Glutamate (R04463, EC 6.3.5.3). Catalysed by phosphoribosylformylglycinamidine synthase subunit PurS: CE2482; phosphoribosylformylglycinamidine synthase subunit PurQ / glutaminase: purQ (CE2481); phosphoribosylformylglycinamidine synthase subunit PurL: purL (CE2480).
5. 2-(Formamido)-N1-(5'-phosphoribosyl)acetamidine => Aminoimidazole ribotide. ATP + 2-(Formamido)-N1-(5'-phosphoribosyl)acetamidine <=> ADP + Orthophosphate + Aminoimidazole ribotide (R04208, EC 6.3.3.1). Catalysed by phosphoribosylformylglycinamidine cyclo-ligase: purM (CE2475).
6. Aminoimidazole ribotide => 5-Carboxyamino-1-(5-phospho-D-ribosyl)imidazole. ATP + Aminoimidazole ribotide + HCO3- <=> ADP + Orthophosphate + 5-Carboxyamino-1-(5-phospho-D-ribosyl)imidazole (R07404, EC 6.3.4.18). Catalysed by 5-(carboxyamino)imidazole ribonucleotide synthase: purK (CE0742).
7. 5-Carboxyamino-1-(5-phospho-D-ribosyl)imidazole <=> 1-(5-Phospho-D-ribosyl)-5-amino-4-imidazolecarboxylate (R07405, EC 5.4.99.18). Catalysed by 5-(carboxyamino)imidazole ribonucleotide mutase: purE (CE0744).
8. 1-(5-Phospho-D-ribosyl)-5-amino-4-imidazolecarboxylate <=> 1-(5'-Phosphoribosyl)-5-amino-4-(N-succinocarboxamide)-imidazole. ATP + 1-(5-Phospho-D-ribosyl)-5-amino-4-imidazolecarboxylate + L-Aspartate <=> ADP + Orthophosphate + 1-(5'-Phosphoribosyl)-5-amino-4-(N-succinocarboxamide)-imidazole (R04591, EC 6.3.2.6). Catalysed by phosphoribosylaminoimidazole-succinocarboxamide synthase: purC (CE2487).
9. 1-(5'-Phosphoribosyl)-5-amino-4-(N-succinocarboxamide)-imidazole <=> 1-(5'-Phosphoribosyl)-5-amino-4-imidazolecarboxamide. 1-(5'-Phosphoribosyl)-5-amino-4-(N-succinocarboxamide)-imidazole <=> Fumarate + 1-(5'-Phosphoribosyl)-5-amino-4-imidazolecarboxamide (R04559, EC 4.3.2.2). Catalysed by adenylosuccinate lyase: purB (CE2488).
10. 1-(5'-Phosphoribosyl)-5-amino-4-imidazolecarboxamide => 1-(5'-Phosphoribosyl)-5-formamido-4-imidazolecarboxamide. 10-Formyltetrahydrofolate + 1-(5'-Phosphoribosyl)-5-amino-4-imidazolecarboxamide <=> Tetrahydrofolate + 1-(5'-Phosphoribosyl)-5-formamido-4-imidazolecarboxamide (R04560, EC 2.1.2.3). Catalysed by phosphoribosylaminoimidazolecarboxamide formyltransferase / IMP cyclohydrolase: purH (CE0937).
11. 1-(5'-Phosphoribosyl)-5-formamido-4-imidazolecarboxamide <=> IMP. IMP + H2O <=> 1-(5'-Phosphoribosyl)-5-formamido-4-imidazolecarboxamide (R01127, EC 3.5.4.10). Catalysed by phosphoribosylaminoimidazolecarboxamide formyltransferase / IMP cyclohydrolase: purH.

## Guanine ribonucleotide biosynthesis, IMP => GDP,GTP (module M00050, complete in this genome)
1. IMP => Xanthosine 5'-phosphate. IMP + NAD+ + H2O <=> Xanthosine 5'-phosphate + NADH + H+ (R01130, EC 1.1.1.205). Catalysed by IMP dehydrogenase: guaB (CE0608), CE0609.
2. Xanthosine 5'-phosphate => GMP. ATP + Xanthosine 5'-phosphate + Ammonia <=> AMP + Diphosphate + GMP (R01230, EC 6.3.5.2). Catalysed by GMP synthase (glutamine-hydrolysing): guaA (CE0615), CE1664. Alternatively: ATP + Xanthosine 5'-phosphate + L-Glutamine + H2O <=> AMP + Diphosphate + GMP + L-Glutamate (R01231, EC 6.3.5.2). Catalysed by GMP synthase (glutamine-hydrolysing): guaA, CE1664.
3. GMP <=> GDP. ATP + GMP <=> ADP + GDP (R00332, EC 2.7.4.8). Catalysed by guanylate kinase: CE1726.
4. GDP <=> GTP. ATP + GDP <=> ADP + GTP (R00330, EC 2.7.4.6). Catalysed by nucleoside-diphosphate kinase: CE2277.

## Adenine ribonucleotide biosynthesis, IMP => ADP,ATP (module M00049, complete in this genome)
1. IMP => N6-(1,2-Dicarboxyethyl)-AMP. GTP + IMP + L-Aspartate <=> GDP + Orthophosphate + N6-(1,2-Dicarboxyethyl)-AMP (R01135, EC 6.3.4.4). Catalysed by adenylosuccinate synthase: purA (CE2597).
2. N6-(1,2-Dicarboxyethyl)-AMP => AMP. N6-(1,2-Dicarboxyethyl)-AMP <=> Fumarate + AMP (R01083, EC 4.3.2.2). Catalysed by adenylosuccinate lyase: purB.
3. AMP <=> ADP. ATP + AMP <=> 2 ADP (R00127, EC 2.7.4.3). Catalysed by adenylate kinase: CE0565.
4. ADP <=> ATP. ATP + NDP <=> ADP + Nucleoside triphosphate (R00331, EC 2.7.4.6). Catalysed by nucleoside-diphosphate kinase: CE2277.

## Deoxyribonucleotide biosynthesis, ADP/GDP/CDP/UDP => dATP/dGTP/dCTP/dUTP (module M00053, complete in this genome)
1. ADP => dADP. dADP + Thioredoxin disulfide + H2O <=> Thioredoxin + ADP (R02017, EC 1.17.4.1). Catalysed by ribonucleoside-diphosphate reductase alpha chain: nrdE (CE2423); ribonucleoside-diphosphate reductase beta chain: CE0879, nrdF (CE2419).
2. dADP <=> dATP. ATP + dADP <=> ADP + dATP (R01137, EC 2.7.4.6). Catalysed by nucleoside-diphosphate kinase: CE2277.
3. New starting compound: GDP => dGDP. dGDP + Thioredoxin disulfide + H2O <=> GDP + Thioredoxin (R02019, EC 1.17.4.1). Catalysed by ribonucleoside-diphosphate reductase alpha chain: nrdE; ribonucleoside-diphosphate reductase beta chain: CE0879, nrdF.
4. dGDP <=> dGTP. ATP + dGDP <=> ADP + dGTP (R01857, EC 2.7.4.6). Catalysed by nucleoside-diphosphate kinase: CE2277.
5. New starting compound: CDP => dCDP. dCDP + Thioredoxin disulfide + H2O <=> Thioredoxin + CDP (R02024, EC 1.17.4.1). Catalysed by ribonucleoside-diphosphate reductase alpha chain: nrdE; ribonucleoside-diphosphate reductase beta chain: CE0879, nrdF.
6. dCDP => dCTP. ATP + dCDP <=> ADP + dCTP (R02326, EC 2.7.4.6). Catalysed by nucleoside-diphosphate kinase: CE2277.
7. New starting compound: UDP => dUDP. dUDP + Thioredoxin disulfide + H2O <=> Thioredoxin + UDP (R02018, EC 1.17.4.1). Catalysed by ribonucleoside-diphosphate reductase alpha chain: nrdE; ribonucleoside-diphosphate reductase beta chain: CE0879, nrdF.
8. dUDP => dUTP. ATP + dUDP <=> ADP + dUTP (R02331, EC 2.7.4.6). Catalysed by nucleoside-diphosphate kinase: CE2277.

## Adenine ribonucleotide degradation, AMP => Urate (module M00958, partly present)
1. AMP => IMP. Reaction R00181. No gene is listed for this step.
2. IMP => Inosine. IMP + H2O <=> Inosine + Orthophosphate (R01126, EC 3.1.3.5). Catalysed by 5'-nucleotidase: nuc2 (CE0337); 5'-nucleotidase: CE2150.
3. From the substrate of step 1: AMP => Adenosine. AMP + H2O <=> Adenosine + Orthophosphate (R00183, EC 3.1.3.5). Catalysed by 5'-nucleotidase: nuc2; 5'-nucleotidase: CE2150.
4. Adenosine => Inosine. Adenosine + H2O <=> Inosine + Ammonia (R01560, EC 3.5.4.4). Catalysed by purine-nucleoside/S-methyl-5'-thioadenosine phosphorylase / adenosine deaminase: CE2049.
5. Inosine <=> Hypoxanthine. Inosine + Orthophosphate <=> Hypoxanthine + alpha-D-Ribose 1-phosphate (R01863, EC 2.4.2.1). Catalysed by purine-nucleoside/S-methyl-5'-thioadenosine phosphorylase / adenosine deaminase: CE2049.
6. Hypoxanthine => Xanthine. Reaction R01768 or R01769. No gene is listed for this step.
7. Xanthine => Urate. Reaction R02103 or R02107. No gene is listed for this step.

## Guanine ribonucleotide degradation, GMP => Urate (module M00959, partly present)
1. GMP => Guanosine. GMP + H2O <=> Guanosine + Orthophosphate (R01227, EC 3.1.3.5). Catalysed by 5'-nucleotidase: nuc2; 5'-nucleotidase: CE2150.
2. Guanosine <=> Guanine. Guanosine + Orthophosphate <=> Guanine + alpha-D-Ribose 1-phosphate (R02147, EC 2.4.2.1). Catalysed by purine-nucleoside/S-methyl-5'-thioadenosine phosphorylase / adenosine deaminase: CE2049.
3. Guanine => Xanthine. Guanine + H2O <=> Xanthine + Ammonia (R01676, EC 3.5.4.3). Catalysed by guanine deaminase: CE1417.
4. Xanthine => Urate. Reaction R02103 or R02107. No gene is listed for this step.

## Further reactions
  D-Ribose 5-phosphate => 5-Phospho-alpha-D-ribose 1-diphosphate. ATP + D-Ribose 5-phosphate <=> AMP + 5-Phospho-alpha-D-ribose 1-diphosphate (R01049, EC 2.7.6.1). Catalysed by ribose-phosphate pyrophosphokinase: CE1015.
  1-(5'-Phosphoribosyl)-5-amino-4-imidazolecarboxamide <=> 5-Amino-4-imidazolecarboxyamide. 1-(5'-Phosphoribosyl)-5-amino-4-imidazolecarboxamide + Diphosphate <=> 5-Amino-4-imidazolecarboxyamide + 5-Phospho-alpha-D-ribose 1-diphosphate (R04378, EC 2.4.2.7). Catalysed by adenine phosphoribosyltransferase: apt (CE1768).
  AMP => Adenine. AMP + H2O <=> Adenine + D-Ribose 5-phosphate (R00182, EC 3.2.2.4). Catalysed by AMP nucleosidase: CE0099.
  Hypoxanthine => IMP. IMP + Diphosphate <=> Hypoxanthine + 5-Phospho-alpha-D-ribose 1-diphosphate (R01132, EC 2.4.2.8). Catalysed by hypoxanthine phosphoribosyltransferase: CE2543.
  dAMP <=> dADP. ATP + dAMP <=> ADP + dADP (R01547, EC 2.7.4.3). Catalysed by adenylate kinase: CE0565.
  dAMP <=> Deoxyadenosine. dAMP + H2O <=> Deoxyadenosine + Orthophosphate (R02088, EC 3.1.3.5). Catalysed by 5'-nucleotidase: nuc2; 5'-nucleotidase: CE2150.
  AMP <=> Adenine. AMP + Diphosphate <=> Adenine + 5-Phospho-alpha-D-ribose 1-diphosphate (R00190, EC 2.4.2.7). Catalysed by adenine phosphoribosyltransferase: apt.
  Inosine => Hypoxanthine. Inosine + H2O <=> Hypoxanthine + D-Ribose (R01770, EC 3.2.2.2). Catalysed by inosine/uridine nucleosidase: CE1482.
  Adenosine <=> Adenine. Adenosine + Orthophosphate <=> Adenine + alpha-D-Ribose 1-phosphate (R01561, EC 2.4.2.1). Catalysed by purine-nucleoside/S-methyl-5'-thioadenosine phosphorylase / adenosine deaminase: CE2049.
  Xanthine => Xanthosine 5'-phosphate. Xanthosine 5'-phosphate + Diphosphate <=> Xanthine + 5-Phospho-alpha-D-ribose 1-diphosphate (R02142, EC 2.4.2.8). Catalysed by hypoxanthine phosphoribosyltransferase: CE2543.
  Xanthosine 5'-phosphate => Xanthosine. Xanthosine 5'-phosphate + H2O <=> Xanthosine + Orthophosphate (R02719, EC 3.1.3.5). Catalysed by 5'-nucleotidase: nuc2; 5'-nucleotidase: CE2150.
  Urea => HCO3- + Ammonia. Urea + 2 H2O <=> HCO3- + 2 Ammonia (R13420, EC 3.5.1.5). Catalysed by urease subunit alpha: ureC (CE0995); urease subunit beta: ureB (CE0994); urease subunit gamma: ureA (CE0993).
  ADP => P1,P4-Bis(5'-adenosyl)tetraphosphate. ADP + ATP <=> Orthophosphate + P1,P4-Bis(5'-adenosyl)tetraphosphate (R00126, EC 2.7.7.53). Catalysed by ATP adenylyltransferase: CE0265, CE1784.
  ATP => 3',5'-Cyclic AMP. ATP <=> 3',5'-Cyclic AMP + Diphosphate (R00089, EC 4.6.1.1). Catalysed by adenylate cyclase: CE0310.
  ATP => dATP. ATP + Formate <=> dATP + CO2 + H2O (R11634, EC 1.1.98.6). Catalysed by ribonucleoside-triphosphate reductase (formate): CE2363.
  GMP => IMP. IMP + Ammonia + NADP+ <=> GMP + NADPH + H+ (R01134, EC 1.7.1.7). Catalysed by GMP reductase: CE2530.
  Guanine => GMP. GMP + Diphosphate <=> Guanine + 5-Phospho-alpha-D-ribose 1-diphosphate (R01229, EC 2.4.2.8). Catalysed by hypoxanthine phosphoribosyltransferase: CE2543.
  dGTP => dGMP. dGTP + H2O <=> dGMP + Diphosphate (R01855, EC 3.6.1.-). Catalysed by XTP/dITP diphosphohydrolase: CE2400.
  dGMP <=> Deoxyguanosine. dGMP + H2O <=> Deoxyguanosine + Orthophosphate (R01968, EC 3.1.3.5). Catalysed by 5'-nucleotidase: nuc2; 5'-nucleotidase: CE2150.
  dGMP <=> dGDP. ATP + dGMP <=> ADP + dGDP (R02090, EC 2.7.4.8). Catalysed by guanylate kinase: CE1726.
  N6-Succino-2-amino-2'-deoxyadenylate => dZMP. N6-Succino-2-amino-2'-deoxyadenylate <=> dZMP + Fumarate (R12851, EC 4.3.2.2). Catalysed by adenylosuccinate lyase: purB.
  dZMP => dZDP. dZMP + ATP <=> dZDP + ADP (R12852, EC 2.7.4.8). Catalysed by guanylate kinase: CE1726.
  dZDP => dZTP. dZDP + ATP <=> dZTP + ADP (R12853, EC 2.7.4.6). Catalysed by nucleoside-diphosphate kinase: CE2277.
  dGTP => Deoxyguanosine. dGTP + H2O <=> Deoxyguanosine + Triphosphate (R01856, EC 3.1.5.1). Catalysed by dGTPase: CE2173.
  GTP => Guanosine 3'-diphosphate 5'-triphosphate. ATP + GTP <=> AMP + Guanosine 3'-diphosphate 5'-triphosphate (R00429, EC 2.7.6.5). Catalysed by GTP diphosphokinase / guanosine-3',5'-bis(diphosphate) 3'-diphosphatase: relA (CE1767).
  Guanosine 3'-diphosphate 5'-triphosphate <=> Guanosine 3',5'-bis(diphosphate). Guanosine 3'-diphosphate 5'-triphosphate + H2O <=> Guanosine 3',5'-bis(diphosphate) + Orthophosphate (R03409, EC 3.6.1.11, 3.6.1.40). Catalysed by exopolyphosphatase / guanosine-5'-triphosphate,3'-diphosphate pyrophosphatase: CE0428, CE1046.
  Guanosine 3',5'-bis(diphosphate) <=> GDP. Guanosine 3',5'-bis(diphosphate) + H2O <=> GDP + Diphosphate (R00336, EC 3.1.7.2). Catalysed by GTP diphosphokinase / guanosine-3',5'-bis(diphosphate) 3'-diphosphatase: relA.
  GTP => 3',5'-Cyclic GMP. GTP <=> 3',5'-Cyclic GMP + Diphosphate (R00434, EC 4.6.1.1). Catalysed by adenylate cyclase: CE0310.
  GTP => dGTP. GTP + Formate <=> dGTP + CO2 + H2O (R11633, EC 1.1.98.6). Catalysed by ribonucleoside-triphosphate reductase (formate): CE2363.
  IDP <=> ITP. ATP + IDP <=> ADP + ITP (R00722, EC 2.7.4.6). Catalysed by nucleoside-diphosphate kinase: CE2277.
  ITP => IMP. ITP + H2O <=> IMP + Diphosphate (R00720, EC 3.6.1.66). Catalysed by XTP/dITP diphosphohydrolase: CE2400.
  alpha-D-Ribose 1-phosphate <=> D-Ribose 5-phosphate (R01057, EC 5.4.2.2). Catalysed by phosphoglucomutase: CE2433.
  XTP => Xanthosine 5'-phosphate. XTP + H2O <=> Xanthosine 5'-phosphate + Diphosphate (R02720, EC 3.6.1.66). Catalysed by XTP/dITP diphosphohydrolase: CE2400.
  dIDP <=> dITP. ATP + dIDP <=> ADP + dITP (R03530, EC 2.7.4.6). Catalysed by nucleoside-diphosphate kinase: CE2277.
  dITP => 2'-Deoxyinosine 5'-phosphate. dITP + H2O <=> 2'-Deoxyinosine 5'-phosphate + Diphosphate (R03531, EC 3.6.1.66). Catalysed by XTP/dITP diphosphohydrolase: CE2400.
  Sulfate => Adenylyl sulfate. ATP + Sulfate <=> Diphosphate + Adenylyl sulfate (R00529, EC 2.7.7.4). Catalysed by sulfate adenylyltransferase subunit 1: CE2640; sulfate adenylyltransferase subunit 2: CE2641.
  Adenylyl sulfate => P1,P4-Bis(5'-adenosyl)tetraphosphate. Adenylyl sulfate + ATP <=> Sulfate + P1,P4-Bis(5'-adenosyl)tetraphosphate (R01618, EC 2.7.7.53). Catalysed by ATP adenylyltransferase: CE0265, CE1784.

## Modules complete in this genome
  De novo purine biosynthesis, PRPP + glutamine => IMP (M00048)
  Adenine ribonucleotide biosynthesis, IMP => ADP,ATP (M00049)
  Guanine ribonucleotide biosynthesis, IMP => GDP,GTP (M00050)
  Deoxyribonucleotide biosynthesis, ADP/GDP/CDP/UDP => dATP/dGTP/dCTP/dUTP (M00053)
  PRPP biosynthesis, ribose-5P => PRPP (M00005)
